# procaine pharmacodynamics pathway

Organism: Canis lupus familiaris
Source: Rat Genome Database Pathway Ontology annotations
Evidence codes: ISO sequence orthology

The pathway of procaine-target interaction and of the biochemical or physiological responses to drug. Genetic variations can cause differences in the response of the organism to the drug.

Genes annotated directly: ISO from SMPDB (29):
- ATP1B3 (ATPase Na+/K+ transporting subunit beta 3)
- ATP1B4 (ATPase Na+/K+ transporting family member beta 4)
- CHRNA4 (cholinergic receptor nicotinic alpha 4 subunit)
- ATP1A4 (ATPase Na+/K+ transporting subunit alpha 4)
- CACNA2D2 (calcium voltage-gated channel auxiliary subunit alpha2delta 2)
- SCN10A (sodium voltage-gated channel alpha subunit 10)
- KCND2 (potassium voltage-gated channel subfamily D member 2)
- ATP1B2 (ATPase Na+/K+ transporting subunit beta 2)
- CACNA1A (calcium voltage-gated channel subunit alpha1 A)
- HTR1A (5-hydroxytryptamine receptor 1A)
- ADRA1A (adrenoceptor alpha 1A)
- SLC6A3 (solute carrier family 6 member 3)
- POMC (proopiomelanocortin)
- FXYD2 (FXYD domain containing ion transport regulator 2)
- PCSK2 (proprotein convertase subtilisin/kexin type 2)
- DRD1 (dopamine receptor D1)
- GRIN3A (glutamate ionotropic receptor NMDA type subunit 3A)
- KCNIP2 (potassium voltage-gated channel interacting protein 2)
- SLC6A2 (solute carrier family 6 member 2)
- CHRNB2 (cholinergic receptor nicotinic beta 2 subunit)
- CACNB1 (calcium voltage-gated channel auxiliary subunit beta 1)
- ATP1A1 (ATPase Na+/K+ transporting subunit alpha 1)
- OPRM1 (opioid receptor mu 1)
- GRIN2A (glutamate ionotropic receptor NMDA type subunit 2A)
- GRIN1 (glutamate ionotropic receptor NMDA type subunit 1)
- SLC6A4 (solute carrier family 6 member 4)
- SCN1B (sodium voltage-gated channel beta subunit 1)
- ATP1A3 (ATPase Na+/K+ transporting subunit alpha 3)
- ATP1B1 (ATPase Na+/K+ transporting subunit beta 1)

Identifier: PW:0001857
Parent terms: is a procaine drug pathway
